# SLC16A1
Organism: Homo sapiens
Evidence: text mining, prediction, high-throughput screens or automatic expansion of pathway diagrams; not curated as such by hand
Identifier: P53985
Protein name: Monocarboxylate transporter 1

Text-mined or predicted regulation:
1. NFKB1 complex induces transcription of SLC16A1 [ExTRI; PMID 17786924, 22184616]
2. NFKB1+NFKB2 complex induces transcription of SLC16A1 [ExTRI; PMID 17786924, 22184616]
3. NFKB1+REL complex induces transcription of SLC16A1 [ExTRI; PMID 17786924, 22184616]
4. NFKB1+RELA complex induces transcription of SLC16A1 [ExTRI; PMID 17786924, 22184616]
5. NFKB1+RELB complex induces transcription of SLC16A1 [ExTRI; PMID 17786924, 22184616]
6. NFKB2 complex induces transcription of SLC16A1 [ExTRI; PMID 17786924, 22184616]
7. NFKB2+REL complex induces transcription of SLC16A1 [ExTRI; PMID 17786924, 22184616]
8. NFKB2+RELA complex induces transcription of SLC16A1 [ExTRI; PMID 17786924, 22184616]
9. NFKB2+RELB complex induces transcription of SLC16A1 [ExTRI; PMID 17786924, 22184616]
10. REL complex induces transcription of SLC16A1 [ExTRI; PMID 17786924, 22184616]
11. RELA complex induces transcription of SLC16A1 [ExTRI; PMID 17786924, 22184616]
12. RELA+RELB complex induces transcription of SLC16A1 [ExTRI; PMID 17786924, 22184616]
13. RELB complex induces transcription of SLC16A1 [ExTRI; PMID 17786924, 22184616]
14. REL+RELA complex induces transcription of SLC16A1 [ExTRI; PMID 17786924, 22184616]
15. REL+RELB complex induces transcription of SLC16A1 [ExTRI; PMID 17786924, 22184616]
16. FOXO1 (Forkhead box protein O1) induces transcription of SLC16A1 [TFactS, DoRothEA confidence D; PMID 12351634]
17. TFAP2A (Transcription factor AP-2-alpha) induces transcription of SLC16A1 [ExTRI, GEREDB; PMID 19033536]
18. Transcription factors without a cited paper, each regulates transcription of SLC16A1: ARID2, NFYA, NR2F6, RXRA, TGIF2, ZNF24, ZNF766 [ReMap, DoRothEA confidence D]; CEBPA, CTCF, E2F4, EGR1, ESR1, ETS1, FOS, FOXA1, GATA2, GATA3, HNF4A, MITF, SOX2, STAT1, TFAP2C [PAZAR, DoRothEA confidence D]; E2F1, E2F6, MAX, MYC [ENCODE-proximal]; RUNX1 [ARACNe-GTEx, PAZAR, DoRothEA confidence D]